L-methionine biosynthesis via de novo pathway in Epilithonimonas bovis DSM 19482

Class: Amino-acid biosynthesis. Proteins placed by automatic annotation (unreviewed entries).

Sub-pathway: L-homocysteine from O-succinyl-L-homoserine
Step 1 of 1. Genes: metZ (SAMN05660493_02853, A0A1U7PYV8)
  O-succinyl-L-homoserine + hydrogen sulfide = L-homocysteine + succinate [RHEA:27826]

Sub-pathway: L-homoserine from L-aspartate
Step 1 of 3: aspartate kinase (EC 2.7.2.4). Genes: SAMN05660493_01321 (A0A1U7PXS8)
  L-aspartate + ATP = 4-phospho-L-aspartate + ADP [RHEA:23776]
Step 1 of 3: aspartate kinase (EC 2.7.2.4); homoserine dehydrogenase (EC 1.1.1.3). Genes: SAMN05660493_01076 (A0A1U7PX99)
  L-aspartate + ATP = 4-phospho-L-aspartate + ADP [RHEA:23776]
  L-homoserine + NAD(+) = L-aspartate 4-semialdehyde + NADH + H(+) [RHEA:15757]
  L-homoserine + NADP(+) = L-aspartate 4-semialdehyde + NADPH + H(+) [RHEA:15761]
Step 2 of 3: aspartate-semialdehyde dehydrogenase (EC 1.2.1.11). Genes: asd (SAMN05660493_00120, A0A1U7PU02)
  L-aspartate 4-semialdehyde + phosphate + NADP(+) = 4-phospho-L-aspartate + NADPH + H(+) [RHEA:24284]
Step 3 of 3: homoserine dehydrogenase (EC 1.1.1.3). Genes: SAMN05660493_02852 (A0A1U7Q130)
  L-homoserine + NAD(+) = L-aspartate 4-semialdehyde + NADH + H(+) [RHEA:15757]
  L-homoserine + NADP(+) = L-aspartate 4-semialdehyde + NADPH + H(+) [RHEA:15761]

Sub-pathway: L-methionine from L-homocysteine (MetH route)
Step 1 of 1: methionine synthase (EC 2.1.1.13). Genes: SAMN05660493_02856 (A0A1U7Q0Z8)
  (6S)-5-methyl-5,6,7,8-tetrahydrofolate + L-homocysteine = (6S)-5,6,7,8-tetrahydrofolate + L-methionine [RHEA:11172]
